# Tryptophan metabolism - Corynebacterium kefirresidentii
KEGG pathway ckf00380
Organism: Corynebacterium kefirresidentii (Prokaryotes > Bacteria > Actinomycetota > Corynebacterium)
The steps and any description are KEGG's general ones. This genome's genes are matched to them by orthology.
Class: Metabolism > Amino acid metabolism

Reactions
* 3-Hydroxyanthranilate => Cinnavalininate. 2 3-Hydroxyanthranilate + 4 Oxygen <=> Cinnavalininate + 2 Superoxide + 2 Hydrogen peroxide + 2 H+ (R02670, EC 1.11.1.6). Catalysed by catalase: I6I12_11755.
* (Indol-3-yl)acetamide => Indole-3-acetate. (Indol-3-yl)acetamide + H2O <=> Indole-3-acetate + Ammonia (R03096, EC 3.5.1.4). Catalysed by amidase: I6I12_01660.
* 2-Oxoadipate => Glutaryl-CoA. 2-Oxoadipate + CoA + NAD+ <=> Glutaryl-CoA + CO2 + NADH + H+ (R01933, EC 1.2.1.-). Catalysed by dihydrolipoyl dehydrogenase: lpdA (I6I12_11515).
* Acetoacetyl-CoA => Acetyl-CoA. 2 Acetyl-CoA <=> CoA + Acetoacetyl-CoA (R00238, EC 2.3.1.9). Catalysed by acetyl-CoA C-acetyltransferase: I6I12_04100.
* Melatonin => 6-Hydroxymelatonin. Melatonin + [Reduced NADPH---hemoprotein reductase] + Oxygen <=> 6-Hydroxymelatonin + [Oxidized NADPH---hemoprotein reductase] + H2O (R03629, EC 1.14.14.1). Catalysed by cytochrome P450 / NADPH-cytochrome P450 reductase: I6I12_01805.
